Clusters of the STRING functional association network
Organism: Clostridioides difficile 630

Penicillinase repressor, and Penicillin binding: CD630_01810, CAJ67285.1, CAJ67286.1, blaR, blaI, CAJ67379.1, CAJ67380.1, CAJ67381.1, CAJ67382.1, CAJ67503.1, CAJ67820.1, CAJ67821.1, CD630_12390, CAJ68251.1, CAJ68252.1, CAJ68253.1, CAJ68448.1, CAJ68510.1, CAJ68680.1, CD630_19901, CAJ68950.1, CCA62858.1, CAJ69012.1, CAJ69174.1, CD630_23040, CAJ69273.1, CAJ69274.1, CAJ69275.1, CAJ69403.1
Penicillinase repressor, and Peptidase M56: CD630_01810, CAJ67285.1, CAJ67286.1, blaR, blaI, CAJ67380.1, CAJ67381.1, CAJ67503.1, CAJ67820.1, CAJ67821.1, CD630_12390, CAJ68251.1, CAJ68252.1, CAJ68253.1, CAJ68448.1, CAJ68510.1, CAJ68680.1, CD630_19901, CAJ68950.1, CAJ69174.1, CAJ69273.1, CAJ69274.1, CAJ69275.1, CAJ69403.1
Penicillinase repressor, and Peptidase M56: CD630_01810, blaR, blaI, CAJ67380.1, CAJ67381.1, CAJ67503.1, CD630_12390, CAJ68448.1, CAJ68680.1, CD630_19901, CAJ68950.1, CAJ69174.1, CAJ69273.1, CAJ69274.1, CAJ69275.1, CAJ69403.1
beta-Lactam resistance: CD630_01810, blaR, blaI, CAJ67380.1, CAJ67381.1, CAJ67503.1, CAJ68680.1, CAJ68950.1, CAJ69174.1, CAJ69403.1
Peptidase M56, and BlaI transcriptional regulatory family: CD630_01810, CAJ67380.1, CAJ67381.1, CAJ67503.1, CAJ68680.1
Mixed, incl. Transition metal ion transport, and Ferrous iron transporter FeoA domain: CAJ67133.1, CAJ67134.1, CAJ67135.1, CAJ67423.1, CAJ67424.1, CAJ67735.1, YwjA, CAJ67929.1, CAJ67930.2, zupT, CAJ67932.1, CopZ, feoA, feoA1, feoB1, CAJ68345.1, CAJ68350.1, feoB, feoA2, feoA3, CCA62834.1, gltC, fldX, CAJ69000.1, CAJ69385.1, CAJ69616.1, CsoR, CAJ69618.1, CAJ69619.1, CAJ69621.1, CCA62881.1, CAJ69912.1, CAJ69913.1, feoA4, feoB2
Mixed, incl. Ferrous iron transporter FeoA domain, and Transition metal ion transport: CAJ67133.1, CAJ67134.1, CAJ67135.1, CAJ67423.1, CAJ67424.1, CAJ67735.1, YwjA, CAJ67929.1, CAJ67930.2, zupT, CAJ67932.1, CopZ, feoA, feoA1, feoB1, CAJ68345.1, CAJ68350.1, feoB, feoA2, feoA3, CCA62834.1, gltC, fldX, CAJ69000.1, CAJ69385.1, CAJ69912.1, CAJ69913.1, feoA4, feoB2
Mixed, incl. Transition metal ion transport, and Ferrous iron transporter FeoA domain: CAJ67133.1, CAJ67134.1, CAJ67135.1, CAJ67423.1, CAJ67424.1, CAJ67735.1, YwjA, CAJ67929.1, CAJ67930.2, zupT, CAJ67932.1, CopZ, feoA, feoA1, feoB1, CAJ68345.1, CAJ68350.1, feoB, feoA2, fldX, CAJ69000.1, CAJ69385.1, feoA4, feoB2
Mixed, incl. Ferrous iron transporter FeoA domain, and Transition metal ion transport: CAJ67133.1, CAJ67134.1, CAJ67135.1, CAJ67423.1, CAJ67424.1, CAJ67735.1, CopZ, feoA, feoA1, feoB1, CAJ68345.1, CAJ68350.1, feoB, feoA2, fldX, CAJ69000.1, CAJ69385.1, feoA4, feoB2
Ferrous iron transporter FeoA domain, and Iron transport: feoA, feoA1, feoB1, CAJ68345.1, feoB, feoA2, feoA4, feoB2
P-type ATPase, subfamily IB, and Copper ion transport: CAJ67134.1, CAJ67135.1, CAJ67423.1, CAJ67424.1, CopZ, CAJ69000.1
Mixed, incl. Zinc/iron permease, and L-glutamate import: YwjA, CAJ67929.1, CAJ67930.2, zupT, CAJ67932.1
Mixed, incl. CGCAxxGCC motif, and Thiazole synthase activity: feoA3, CCA62834.1, gltC, CAJ69912.1, CAJ69913.1
Mixed, incl. Na+/H+ antiporter NhaC, and Sigma-54 interaction domain, ATP-binding site 1: CAJ69616.1, CsoR, CAJ69618.1, CAJ69619.1, CAJ69621.1, CCA62881.1
Mixed, incl. HIT-like superfamily, and PUA-like superfamily: CCA62875.1, CAJ69334.1, MtaB, RsmE, prmA
Mixed, incl. NodB homology domain, and Uncharacterized protein YczE/YyaS-like: CAJ67843.1, CAJ67863.1, CAJ68097.1, CAJ68098.1, CAJ68099.1, CAJ68100.1, brnQ-1, brnQ-2, CAJ68177.1, CAJ68193.1, CAJ68257.1, CAJ68258.1, CAJ68276.1, PgdA1, CAJ68421.1, csfV, rsiV, CAJ68425.1, CAJ68427.1, CCA62842.1, CAJ68874.1, kamA, CAJ69262.1, CAJ69263.1, CAJ69268.2, CAJ69271.1, CCA62873.1, CAJ69415.1, TcyP, CAJ69606.1, CAJ69970.1, CAJ70145.1, CAJ70527.1, CAJ70528.1
Mixed, incl. Uncharacterized protein YczE/YyaS-like, and Propionate catabolism activator: CAJ67843.1, CAJ67863.1, CAJ68193.1, CAJ68276.1, CAJ69262.1, CAJ69263.1, CAJ69268.2, CAJ69271.1, CCA62873.1, CAJ69415.1, CAJ69970.1, CAJ70527.1, CAJ70528.1
Mixed, incl. Uncharacterized protein YczE/YyaS-like, and Pentapeptide repeat: CAJ67843.1, CAJ67863.1, CAJ68193.1, CAJ68276.1, CAJ69415.1, CAJ69970.1, CAJ70527.1, CAJ70528.1
Mixed, incl. Propionate catabolism activator, and Uncharacterized protein YczE/YyaS-like: CAJ69262.1, CAJ69263.1, CAJ69268.2, CAJ69271.1, CCA62873.1
Mixed, incl. NodB homology domain, and Branched-chain amino acid transport: CAJ68097.1, CAJ68098.1, CAJ68099.1, CAJ68100.1, brnQ-1, brnQ-2, CAJ68177.1, CAJ68257.1, CAJ68258.1, PgdA1, CAJ68421.1, csfV, rsiV, CAJ68425.1, CAJ68427.1, CAJ69606.1, CAJ70145.1
Mixed, incl. NodB homology domain, and Deacetylase PdaC: brnQ-2, CAJ68177.1, CAJ68257.1, CAJ68258.1, PgdA1, CAJ68421.1, csfV, rsiV, CAJ68425.1, CAJ68427.1, CAJ69606.1, CAJ70145.1
Deacetylase PdaC, and RNA polymerase sigma-70 like: CAJ68421.1, csfV, rsiV, CAJ68425.1, CAJ68427.1
Mixed, incl. Branched-chain amino acid transport: CAJ68097.1, CAJ68098.1, CAJ68099.1, CAJ68100.1, brnQ-1
Mixed, incl. Prolyl-tRNA editing protein ProX/PRXD1, and B3/4 domain: CAJ68634.1, ProX, CAJ68769.1, CAJ68838.1, CAJ68839.1, CAJ68840.1, Baat, CAJ68842.1, CAJ68843.1, CAJ68844.1, CAJ69276.1, CAJ69277.1, CCA62908.1, CAJ70357.1
Mixed, incl. Ala-tRNA(Pro) hydrolase activity, and Purine nucleobase transport: CAJ68838.1, CAJ68839.1, CAJ68840.1, Baat, CAJ68842.1, CAJ68843.1, CAJ68844.1
Prolyl-tRNA editing protein ProX/PRXD1, and B3/4 domain: CAJ68634.1, ProX, CAJ69277.1, CCA62908.1, CAJ70357.1
Mixed, incl. RNA methylation, and Ribosomal small subunit biogenesis: CAJ67386.1, CD630_18441, CD630_18781, trmB, thiN, rsgA, stk, stp, rlmN, rsmB, CAJ69471.2, CAJ69472.2, fmt, priA, gmk, CAJ69479.1, rsgA-2, CAJ70268.1, rumA
Mostly uncharacterized, incl. Viral process, and Modulation of process of another organism: CAJ67778.1, CAJ67779.1, CAJ67780.1, CAJ67781.1, CAJ67782.1, CAJ67783.1, CAJ67784.1, CAJ67785.1, CAJ67786.1, CAJ67787.1, CAJ67788.1, CAJ67789.1, CAJ67790.1, CAJ67791.2, CAJ67792.1, CAJ67793.1, CAJ67794.1, CAJ67795.1, CAJ67796.1, CAJ67797.1, CAJ67798.1, CAJ69782.1, CAJ69783.1, CAJ69784.1, CAJ69785.1, CAJ69786.1, CAJ69787.1, CAJ69788.1, CAJ69789.1, CAJ69790.1, CAJ69791.1, CAJ69792.1, CAJ69793.1, CAJ69794.1, CAJ69795.1, CAJ69796.1, CAJ69797.1, CAJ69798.1, CAJ69799.1, CAJ69800.1, CAJ69801.1, CAJ69802.2, CAJ69803.1, CAJ69804.1, CAJ69805.1, CAJ69806.2, CAJ69807.1, CAJ69808.1, CAJ69809.1, CAJ69810.2, CAJ69811.1, CAJ69812.1, CAJ69813.2, CAJ69814.1, CAJ69815.1, CAJ69816.1
Mostly uncharacterized, incl. Virion assembly, and Modulation of process of another organism: CAJ67778.1, CAJ67779.1, CAJ67780.1, CAJ67781.1, CAJ67782.1, CAJ67783.1, CAJ67784.1, CAJ67785.1, CAJ67786.1, CAJ67787.1, CAJ67788.1, CAJ67789.1, CAJ67790.1, CAJ67791.2, CAJ67792.1, CAJ67793.1, CAJ67794.1, CAJ67795.1, CAJ67796.1, CAJ67797.1, CAJ69798.1, CAJ69799.1, CAJ69800.1, CAJ69801.1, CAJ69802.2, CAJ69803.1, CAJ69804.1, CAJ69805.1, CAJ69806.2, CAJ69807.1, CAJ69808.1, CAJ69809.1, CAJ69810.2, CAJ69811.1, CAJ69812.1, CAJ69813.2, CAJ69814.1, CAJ69815.1, CAJ69816.1
Mostly uncharacterized, incl. Virion assembly, and XkdM-like superfamily: CAJ67779.1, CAJ67780.1, CAJ67781.1, CAJ67782.1, CAJ67783.1, CAJ67784.1, CAJ67785.1, CAJ67786.1, CAJ67787.1, CAJ67788.1, CAJ67789.1, CAJ67790.1, CAJ67791.2, CAJ67792.1, CAJ67793.1, CAJ67794.1, CAJ67795.1, CAJ67796.1
Mostly uncharacterized, incl. XkdM-like superfamily, and Tail sheath protein, C-terminal domain: CAJ67785.1, CAJ67786.1, CAJ67787.1, CAJ67788.1, CAJ67789.1, CAJ67790.1, CAJ67791.2, CAJ67792.1, CAJ67793.1, CAJ67794.1, CAJ67795.1
Mixed, incl. Virion assembly: CAJ67785.1, CAJ67788.1, CAJ67789.1, CAJ67791.2, CAJ67792.1
Mixed, incl. rRNA methyltransferase activity, and PASTA domain: stk, stp, rlmN, rsmB, CAJ69471.2, CAJ69472.2, fmt, priA, gmk, CAJ69479.1
Mixed, incl. XkdM-like superfamily, and Tail sheath protein, C-terminal domain: CAJ67786.1, CAJ67790.1, CAJ67793.1, CAJ67794.1, CAJ67795.1
Mixed, incl. Modulation of process of another organism, and Virion assembly: CAJ67780.1, CAJ67781.1, CAJ67782.1, CAJ67783.1, CAJ67784.1
rRNA methyltransferase activity, and PASTA domain: stk, stp, rlmN, rsmB, fmt
Mostly uncharacterized, incl. Virion assembly, and Phage tail tube protein: CAJ69799.1, CAJ69800.1, CAJ69801.1, CAJ69802.2, CAJ69803.1, CAJ69804.1, CAJ69805.1, CAJ69806.2, CAJ69807.1, CAJ69808.1, CAJ69809.1, CAJ69810.2, CAJ69811.1, CAJ69812.1, CAJ69813.2, CAJ69814.1, CAJ69815.1
Mostly uncharacterized, incl. Phage tail tube protein, and Phage tail sheath C-terminal domain: CAJ69799.1, CAJ69800.1, CAJ69801.1, CAJ69802.2, CAJ69803.1, CAJ69804.1, CAJ69805.1, CAJ69806.2, CAJ69807.1, CAJ69808.1, CAJ69809.1
Mostly uncharacterized, incl. Virion assembly: CAJ69802.2, CAJ69803.1, CAJ69805.1, CAJ69806.2, CAJ69807.1, CAJ69809.1
Mixed, incl. Phage tail tube protein, and Phage tail sheath C-terminal domain: CAJ69799.1, CAJ69800.1, CAJ69801.1, CAJ69804.1, CAJ69808.1
